L-glutamate biosynthesis II

Organism: Pseudomonas fluorescens SBW25
Source: PFLU216595Cyc 22.5 (computationally predicted pathway/genome database)

Identifier: GLUTAMATE-SYN2-PWY
Pathway class: L-glutamate Biosynthesis
Evidence: computational

Steps:
1. NAD(P)H + 2-oxoglutarate + ammonium + H+ <=> NAD(P)+ + H2O + L-glutamate (EC 1.4.1.3; GLUTAMATE-DEHYDROGENASE-NADP+-RXN)
   enzyme: glutamate dehydrogenase, encoded by PFLU_RS26175, PFLU_RS17095

Genes (2): PFLU_RS26175, PFLU_RS17095
